L-serine biosynthesis in Fusarium heterosporum

Class: Amino-acid biosynthesis. Proteins placed by automatic annotation (unreviewed entries).

Sub-pathway: L-serine from 3-phospho-D-glycerate
Step 1 of 3: phosphoglycerate dehydrogenase (EC 1.1.1.95). Genes: FHETE_5099 (A0A8H5TIC0)
  (2R)-3-phosphoglycerate + NAD(+) = 3-phosphooxypyruvate + NADH + H(+) [RHEA:12641]
Step 1 of 3: phosphoglycerate dehydrogenase (EC 1.1.1.95); 2-oxoglutarate reductase (EC 1.1.1.399). Genes: FHETE_8863 (A0A8H5SZM0)
  (2R)-3-phosphoglycerate + NAD(+) = 3-phosphooxypyruvate + NADH + H(+) [RHEA:12641]
  (R)-2-hydroxyglutarate + NAD(+) = 2-oxoglutarate + NADH + H(+) [RHEA:49612]
Step 2 of 3: phosphoserine transaminase (EC 2.6.1.52). Genes: FHETE_1512 (A0A8H5X1H0)
  O-phospho-L-serine + 2-oxoglutarate = 3-phosphooxypyruvate + L-glutamate [RHEA:14329]
  4-(phosphooxy)-L-threonine + 2-oxoglutarate = (R)-3-hydroxy-2-oxo-4-phosphooxybutanoate + L-glutamate [RHEA:16573]

Not placed at a step:
Other members. Genes: FHETE_445 (A0A8H5TXS8)
